Organism: Oryza sativa Japonica Group
Source: MapMan bin assignment (MapMan store resource 541)

Genes assigned to this bin (9):
- LOC4349100 (kinesin-like protein KIN-7K, chloroplastic)
- LOC4330897 (kinesin-like protein KIN-7D, chloroplastic)
- KIN7J (kinesin-like protein KIN-7J)
- LOC4350714 (kinesin-like protein KIN-7L)
- LOC4323990 (kinesin-like protein KIN-7A)
- LOC4330142 (kinesin-like protein KIN-7C)
- LOC4336528 (kinesin-like protein KIN-7F)
- LOC4346235 (kinesin-like protein KIN-7H)
- LOC4330136 (putative inactive kinesin-like protein KIN-7B)

MapMan bin: Cytoskeleton organisation > microtubular network > Kinesin microtubule-based motor protein activities > motor protein (Kinesin-7)
Identifier: 20.1.3.6
Parent bin: Cytoskeleton organisation > microtubular network > Kinesin microtubule-based motor protein activities
